Organism: Buchnera aphidicola (Tuberolachnus salignus). Proteins placed by automatic annotation (unreviewed entries).

Sub-pathway: acetyl-CoA from acetate
Step 1 of 2: acetate kinase (EC 2.7.2.1). Genes: ackA (BTSPAZIEG_0124, A0A160SY23)
  acetate + ATP = acetyl phosphate + ADP [RHEA:11352]

Pathway: acetyl-CoA biosynthesis (metabolic intermediate biosynthesis) in Buchnera aphidicola (Tuberolachnus salignus).
